A KEGG organism pathway
Organism: Paenibacillus albus (Prokaryotes > Bacteria > Bacilli > Paenibacillus)
Derived from the reference map by orthology, which does not show that the pathway is active here.

## Reaction sequence 1 (genes listed for only part of it)
(1) Pyruvate => (R)-2-Methylmalate. Reaction R07399. No gene is listed for this step.
(2) (R)-2-Methylmalate <=> 2-Methylmaleate. (R)-2-Methylmalate <=> 2-Methylmaleate + H2O (R03896, EC 4.2.1.35). Catalysed by 3-isopropylmalate/(R)-2-methylmalate dehydratase large subunit: leuC (EJC50_21985); 3-isopropylmalate/(R)-2-methylmalate dehydratase small subunit: leuD (EJC50_21980).
(3) 2-Methylmaleate <=> D-erythro-3-Methylmalate. 2-Methylmaleate + H2O <=> D-erythro-3-Methylmalate (R03898, EC 4.2.1.35). Catalysed by 3-isopropylmalate/(R)-2-methylmalate dehydratase large subunit: leuC; 3-isopropylmalate/(R)-2-methylmalate dehydratase small subunit: leuD.
(4) D-erythro-3-Methylmalate <=> 2-Oxobutanoate. 2-Oxobutanoate + CO2 + NADH + H+ <=> D-erythro-3-Methylmalate + NAD+ (R00994, EC 1.1.1.85). Catalysed by 3-isopropylmalate dehydrogenase: leuB (EJC50_27040).

## Further reactions
- Pyruvate => (S)-2-Acetolactate. (S)-2-Acetolactate + CO2 <=> 2 Pyruvate (R00226, EC 2.2.1.6). Catalysed by acetolactate synthase I/II/III large subunit: EJC50_16915, ilvB (EJC50_18230), ilvB (EJC50_27070); acetolactate synthase I/III small subunit: ilvN (EJC50_18235), ilvN (EJC50_27065).
- Itaconate <=> Itaconyl-CoA. ATP + Itaconate + CoA <=> ADP + Orthophosphate + Itaconyl-CoA (R02404, EC 6.2.1.5). Catalysed by succinyl-CoA synthetase alpha subunit: sucD (EJC50_15085); succinyl-CoA synthetase beta subunit: EJC50_15080.

This pathway is C5-Branched dibasic acid metabolism - Paenibacillus albus.
KEGG pathway palb00660
Class: Metabolism > Carbohydrate metabolism
